Predicted complex CELF3-CELF5-CYB5B-PUM1
Organism: Homo sapiens
Complex Portal accession: CPX-13601

Components:
- CYB5B (Cytochrome b5 type B, UniProt O43169)
- PUM1 (Pumilio homolog 1, UniProt Q14671)
- CELF3 (CUGBP Elav-like family member 3, UniProt Q5SZQ8)
- CELF5 (CUGBP Elav-like family member 5, UniProt Q8N6W0)

hu.MAP: huMAP3_05538.1
Evidence: machine learning method evidence used in automatic assertion (ECO:0008004)